# Polyketide sugar unit biosynthesis - Corynebacterium glaucum
KEGG pathway cgv00523
Organism: Corynebacterium glaucum (Prokaryotes > Bacteria > Actinomycetota > Corynebacterium)
Derived from the reference map by orthology, which does not show that the pathway is active here.
Class: Metabolism > Metabolism of terpenoids and polyketides

dTDP-L-Rha biosynthesis, Glc-1P => dTDP-L-Rha (module M00793, complete in this genome)
Step 1: D-Glucose 1-phosphate => dTDP-glucose. dTTP + D-Glucose 1-phosphate <=> Diphosphate + dTDP-glucose (R02328, EC 2.7.7.24). Catalysed by glucose-1-phosphate thymidylyltransferase: rmlA1 (CGLAU_01010).
Step 2: dTDP-glucose => dTDP-4-oxo-6-deoxy-D-glucose. dTDP-glucose <=> dTDP-4-oxo-6-deoxy-D-glucose + H2O (R06513, EC 4.2.1.46). Catalysed by dTDP-glucose 4,6-dehydratase: rmlB (CGLAU_01025).
Step 3: dTDP-4-oxo-6-deoxy-D-glucose <=> dTDP-4-dehydro-beta-L-rhamnose (R06514, EC 5.1.3.13). Catalysed by dTDP-4-dehydrorhamnose 3,5-epimerase/reductase: rmlD (CGLAU_01020).
Step 4: dTDP-4-dehydro-beta-L-rhamnose => dTDP-L-rhamnose. dTDP-L-rhamnose + NADP+ <=> dTDP-4-dehydro-beta-L-rhamnose + NADPH + H+ (R02777, EC 1.1.1.133). Catalysed by dTDP-4-dehydrorhamnose 3,5-epimerase/reductase: rmlD.

Modules complete in this genome
dTDP-L-Rha biosynthesis, Glc-1P => dTDP-L-Rha (M00793)
